Nucleotide Salvage Pathway in Olivibacter sitiensis DSM 17696
Subsystem of EMBL GEMs Olivibacter sitiensis DSM 17696, a genome-scale metabolic model of Olivibacter sitiensis DSM 17696. It holds 89 reactions and 44 genes.
The model file names no subsystems; reactions are grouped by the subsystem or pathway that their identifiers have in BiGG, VMH, KEGG or MetaCyc, so a group may be only a fragment of its pathway.

- AMP + ATP ⇌ 2 ADP in the cytosol. Adenylate kinase (EC 2.7.4.3), encoded by WP_028295572.1.
- AMP + GTP ⇌ ADP + GDP in the cytosol. Adentylate kinase (GTP) (EC 2.7.4.4), encoded by WP_028295572.1.
- AMP + H2O → Adenine + Alpha-D-Ribose 5-phosphate in the cytosol. AMP nucleosidase (EC 3.2.2.4), encoded by WP_028295521.1.
- Adenine + H+ + H2O → Hypoxanthine + Ammonium in the cytosol. Adenine deaminase (EC 3.5.4.2), encoded by WP_028297064.1.
- H2O + Hypoxanthine + NAD+ → H+ + NADH + Xanthine in the cytosol. Hypoxanthine dehydrogenase (EC 1.17.1.4), encoded by WP_028297939.1.
- Phosphate + Xanthosine ⇌ Alpha-D-Ribose 1-phosphate + Xanthine in the cytosol. Purine-nucleoside phosphorylase (Xanthosine) (EC 2.4.2.1), encoded by WP_028298454.1.
- Adenosine + Phosphate ⇌ Adenine + Alpha-D-Ribose 1-phosphate in the cytosol. Purine-nucleoside phosphorylase (Adenosine) (EC 2.4.2.1), encoded by WP_028298454.1.
- Adenine + 5-Phospho-alpha-D-ribose 1-diphosphate → AMP + Diphosphate in the cytosol. Adenine phosphoribosyltransferase (EC 2.4.2.8), encoded by WP_028297404.1.
- Deoxyadenosine + Phosphate ⇌ 2-Deoxy-D-ribose 1-phosphate + Adenine in the cytosol. Purine-nucleoside phosphorylase (Deoxyadenosine) (EC 2.4.2.1), encoded by WP_028298454.1.
- Deoxyuridine + Phosphate ⇌ 2-Deoxy-D-ribose 1-phosphate + Uracil in the cytosol. Deoxyuridine phosphorylase (EC 2.4.2.4), encoded by WP_028298454.1.
- Deoxyguanosine + Phosphate ⇌ 2-Deoxy-D-ribose 1-phosphate + Guanine in the cytosol. Purine-nucleoside phosphorylase (Deoxyguanosine) (EC 2.4.2.4), encoded by WP_028298454.1.
- Deoxyinosine + Phosphate ⇌ 2-Deoxy-D-ribose 1-phosphate + Hypoxanthine in the cytosol. Purine-nucleoside phosphorylase (Deoxyinosine) (EC 2.4.2.4), encoded by WP_028298454.1.
- Hypoxanthine + 5-Phospho-alpha-D-ribose 1-diphosphate → IMP + Diphosphate in the cytosol. Hypoxanthine phosphoribosyltransferase (Hypoxanthine) (EC 2.4.2.8), encoded by WP_028296403.1.
- H2O + IMP → Inosine + Phosphate in the cytosol. 5'-nucleotidase (IMP) (EC 3.1.3.5), encoded by WP_028296993.1.
- Inosine + Phosphate ⇌ Hypoxanthine + Alpha-D-Ribose 1-phosphate in the cytosol. Purine-nucleoside phosphorylase (Inosine) (EC 2.4.2.15), encoded by WP_028298454.1.
- Guanosine + Phosphate ⇌ Guanine + Alpha-D-Ribose 1-phosphate in the cytosol. Purine-nucleoside phosphorylase (Guanosine) (EC 2.4.2.15), encoded by WP_028298454.1.
- Guanine + H+ + H2O → Ammonium + Xanthine in the cytosol. Guanine deaminase (EC 3.5.4.3), encoded by WP_028296715.1 or WP_036602623.1.
- H2O + NAD+ + Xanthine → H+ + NADH + Urate in the cytosol. Xanthine dehydrogenase (EC 1.17.1.4), encoded by WP_028297939.1.
- Guanine + 5-Phospho-alpha-D-ribose 1-diphosphate → GMP + Diphosphate in the cytosol. Guanine phosphoribosyltransferase (EC 2.4.2.8), encoded by WP_028296403.1 or WP_028297404.1.
- ATP + GMP ⇌ ADP + GDP in the cytosol. Guanylate kinase (GMP:ATP) (EC 2.7.4.8), encoded by WP_028295859.1.
- GMP + H2O → Guanosine + Phosphate in the cytosol. 5'-nucleotidase (GMP) (EC 3.1.3.5), encoded by WP_028296993.1.
- 5-Phospho-alpha-D-ribose 1-diphosphate + Uracil → Diphosphate + UMP in the cytosol. Uracil phosphoribosyltransferase (EC 2.4.2.9), encoded by WP_028295338.1 or WP_028295923.1 or WP_028296814.1.
- H2O + UMP → Phosphate + Uridine in the cytosol. 5'-nucleotidase (UMP) (EC 3.1.3.5), encoded by WP_028295337.1 or WP_028296993.1.
- ATP + Uridine → ADP + H+ + UMP in the cytosol. Uridine kinase  ATPUridine (EC 2.7.1.48), encoded by WP_028295592.1.
- ATP + UMP ⇌ ADP + UDP in the cytosol. UMP kinase (EC 2.7.4.4), encoded by WP_028295983.1 or WP_028297132.1.
- GTP + Uridine → GDP + H+ + UMP in the cytosol. Uridine kinase (GTP:Uridine) (EC 2.7.1.48), encoded by WP_028295592.1.
- 2 ATP + H+ → P1,P4-Bis(5'-adenosyl) tetraphosphate + Diphosphate in the cytosol. Ap4A synthetase (EC 2.7.7), encoded by WP_028295825.1.
- P1,P4-Bis(5'-adenosyl) tetraphosphate + H2O → 2 ADP + 2 H+ in the cytosol. Ap4A hydrolase (EC 3.6.1.41), encoded by WP_028297435.1.
- ATP + H+ + H2O → ITP + Ammonium in the cytosol. ATP amine hydrolysis (spontaneous) (EC 3.5.4.18), spontaneous (no gene).
- AMP + ITP ⇌ ADP + IDP in the cytosol. Adentylate kinase (ITP), encoded by WP_028295572.1.
- H2O + ITP → H+ + IDP + Phosphate in the cytosol. Nucleoside-triphosphatase (ITP) (EC 3.6.1.5), encoded by WP_028296494.1.
- H2O + ITP → H+ + IMP + Diphosphate in the cytosol. Nucleoside triphosphate pyrophosphorylase (itp) (EC 3.6.1.8), encoded by WP_028295612.1 or WP_028296474.1.
- Cytosine + H+ + H2O → Ammonium + Uracil in the cytosol. Cytosine deaminase (EC 3.5.4.1), encoded by WP_051292609.1.
- ATP + CMP ⇌ ADP + CDP in the cytosol. Cytidylate kinase (CMP) (EC 2.7.4.25), encoded by WP_028297132.1.
- ATP + CDP ⇌ ADP + CTP in the cytosol. Nucleoside-diphosphate kinase (ATP:CDP) (EC 2.7.4.6), encoded by WP_028296323.1.
- CTP + H2O → CDP + H+ + Phosphate in the cytosol. Nucleoside-triphosphatase (CTP) (EC 3.6.1.5), encoded by WP_028296494.1.
- CDP + H+ + Phosphoenolpyruvate → CTP + Pyruvate in the cytosol. Pyruvate kinase(4) (EC 2.7.1.40), encoded by WP_028296417.1.
- CTP + H2O → CMP + H+ + Diphosphate in the cytosol. Nucleoside triphosphate pyrophosphorylase (ctp) (EC 3.6.1.8), encoded by WP_028295612.1 or WP_028298375.1.
- CTP + Flavodoxin (reduced) - obsolete → DCTP + H2O + Flavodoxin (oxidized) - obsolete in the cytosol. Ribonucleoside-triphosphate reductase (CTP) (flavodoxin), no gene assigned.
- DCTP + H+ + H2O → DUTP + Ammonium in the cytosol. DCTP deaminase (EC 3.5.4.13), encoded by WP_028295268.1.
- ATP + DUDP ⇌ ADP + DUTP in the cytosol. Nucleoside-diphosphate kinase (ATP:dUDP) (EC 2.7.4.6), encoded by WP_028296323.1.
- ATP + DCDP ⇌ ADP + DCTP in the cytosol. Nucleoside-diphosphate kinase (ATP:dCDP) (EC 2.7.4.6), encoded by WP_028296323.1.
- DCTP + H2O → DCMP + H+ + Diphosphate in the cytosol. Nucleoside triphosphate pyrophosphorylase (dctp) (EC 3.6.1.65), encoded by WP_028295612.1 or WP_028298375.1.
- ATP + DCMP ⇌ ADP + DCDP in the cytosol. Cytidylate kinase (dCMP) (EC 2.7.4.25), encoded by WP_028297132.1.
- DCMP + H2O → Deoxycytidine + Phosphate in the cytosol. 5'-nucleotidase (dCMP) (EC 3.1.3.89), encoded by WP_028296993.1.
- CDP + Reduced thioredoxin → DCDP + H2O + Oxidized thioredoxin in the cytosol. Ribonucleoside-diphosphate reductase (CDP) (EC 1.17.4.1), encoded by WP_028296641.1 or (WP_028298492.1 and WP_028298493.1) or (WP_028298491.1 and WP_028298492.1 and WP_028298493.1).
- 2 GTP → 2 Diphosphate + Cyclic diguanosine monophosphate in the cytosol. Diguanylate cyclase, encoded by WP_028296599.1 or WP_028296930.1 or WP_028297504.1 or WP_028298109.1 or WP_084163917.1.
- GTP + H+ + H2O → Ammonium + XTP in the cytosol. GTP amine hydrolysis (spontaneous), spontaneous (no gene).
- H2O + XTP → H+ + Diphosphate + Xanthosine 5'-phosphate in the cytosol. Nucleoside triphosphate pyrophosphorylase (xtp) (EC 3.6.1.66), encoded by WP_028296474.1.
- H2O + Xanthosine 5'-phosphate → Phosphate + Xanthosine in the cytosol. 5'-nucleotidase (XMP) (EC 3.1.3.5), encoded by WP_028296993.1.
- H2O + 5-Phosphoguanylyl(3->5)guanosine → 2 GMP + H+ in the cytosol. Linear diguanylate phosphodiesterase, no gene assigned.
- ATP + GDP ⇌ ADP + GTP in the cytosol. Nucleoside-diphosphate kinase (ATP:GDP) (EC 2.7.4.6), encoded by WP_028296323.1.
- ATP + UDP ⇌ ADP + UTP in the cytosol. Nucleoside-diphosphate kinase (ATP:UDP) (EC 2.7.4.6), encoded by WP_028296323.1.
- H2O + UTP → H+ + Diphosphate + UMP in the cytosol. Nucleoside triphosphate pyrophosphorylase (utp) (EC 3.6.1.8), encoded by WP_028295612.1.
- ATP + H+ + Nicotinate D-ribonucleotide ⇌ Deamino-NAD+ + Diphosphate in the cytosol. Nicotinate-nucleotide adenylyltransferase (EC 2.7.7.18), encoded by WP_028295860.1.
- CMP + H2O → Cytidine + Phosphate in the cytosol. 5'-nucleotidase (CMP) (EC 3.1.3.91), encoded by WP_028296993.1.
- ATP + Cytidine → ADP + CMP + H+ in the cytosol. ATP:cytidine 5'-phosphotransferase (EC 2.7.1.48), encoded by WP_028295592.1.
- Cytidine + GTP → CMP + GDP + H+ in the cytosol. Cytidine kinase (GTP) (EC 2.7.1.48), encoded by WP_028295592.1.
- AMP + H2O → Adenosine + Phosphate in the cytosol. 5'-nucleotidase (AMP) (EC 3.1.3.5), encoded by WP_028296993.1.
- Adenosine + ATP → ADP + AMP + H+ in the cytosol. Adenosine kinase (EC 2.7.1.74), encoded by WP_028295379.1 or WP_028295572.1 or WP_028297916.1.
- GTP + H2O → GDP + H+ + Phosphate in the cytosol. Nucleoside-triphosphatase (GTP) (EC 3.6.5.6), encoded by WP_028296494.1.
- GTP + H2O → GMP + H+ + Diphosphate in the cytosol. Nucleoside triphosphate pyrophosphorylase (gtp) (EC 3.6.1.8), encoded by WP_028295612.1 or WP_028298375.1.
- ATP + H2O → AMP + H+ + Diphosphate in the cytosol. Nucleoside triphosphate pyrophosphorylase (atp) (EC 3.6.1.8), encoded by WP_028295612.1.
- H+ + Phosphoenolpyruvate + UDP → Pyruvate + UTP in the cytosol. Pyruvate kinase(2) (EC 2.7.1.40), encoded by WP_028296417.1.
- GDP + H+ + Phosphoenolpyruvate → GTP + Pyruvate in the cytosol. Pyruvate kinase(3) (EC 2.7.1.40), encoded by WP_028296417.1.
- ADP + Reduced thioredoxin → DADP + H2O + Oxidized thioredoxin in the cytosol. Ribonucleoside-diphosphate reductase (ADP) (EC 1.17.4.1), encoded by WP_028296641.1 or (WP_028298492.1 and WP_028298493.1) or (WP_028298491.1 and WP_028298492.1 and WP_028298493.1).
- ATP + DAMP ⇌ ADP + DADP in the cytosol. Deoxyadenylate kinase (EC 2.7.4.3), encoded by WP_028295572.1 or WP_028295812.1.
- ATP + DADP ⇌ ADP + DATP in the cytosol. Nucleoside-diphosphate kinase (ATP:dADP) (EC 2.7.4.6), encoded by WP_028296323.1.
- DATP + H+ + H2O → DITP + Ammonium in the cytosol. DATP amine hydrolysis (spontaneous), spontaneous (no gene).
- DITP + H2O → DIMP + H+ + Diphosphate in the cytosol. Nucleoside triphosphate pyrophosphorylase (ditp) (EC 3.6.1.66), encoded by WP_028295612.1 or WP_028296474.1.
- DIMP + H2O → Deoxyinosine + Phosphate in the cytosol. 5'-nucleotidase (dIMP), no gene assigned.
- DATP + H2O → DAMP + H+ + Diphosphate in the cytosol. Nucleoside triphosphate pyrophosphorylase (datp) (EC 3.6.1.19), encoded by WP_028295612.1.
- DAMP + H2O → Deoxyadenosine + Phosphate in the cytosol. 5'-nucleotidase (dAMP) (EC 3.1.3.89), encoded by WP_028296993.1.
- GDP + Reduced thioredoxin → DGDP + H2O + Oxidized thioredoxin in the cytosol. Ribonucleoside-diphosphate reductase (GDP) (EC 1.17.4.1), encoded by WP_028296641.1 or (WP_028298492.1 and WP_028298493.1) or (WP_028298491.1 and WP_028298492.1 and WP_028298493.1).
- ATP + DGMP ⇌ ADP + DGDP in the cytosol. Deoxyguanylate kinase (dGMP:ATP) (EC 2.7.4.8), encoded by WP_028295859.1.
- ATP + DGDP ⇌ ADP + DGTP in the cytosol. Nucleoside-diphosphate kinase (ATP:dGDP) (EC 2.7.4.6), encoded by WP_028296323.1.
- DGTP + H2O → DGMP + H+ + Diphosphate in the cytosol. Nucleoside triphosphate pyrophosphorylase (dgtp) (EC 3.6.1.19), encoded by WP_028295612.1 or WP_028298375.1.
- DGMP + H2O → Deoxyguanosine + Phosphate in the cytosol. 5'-nucleotidase (dGMP) (EC 3.1.3.89), encoded by WP_028296993.1.
- DGTP + H2O → Deoxyguanosine + Inorganic triphosphate in the cytosol. Nucleoside triphosphate tripolyhydrolase (EC 3.1.5.1), encoded by WP_028295986.1.
- Reduced thioredoxin + UDP → DUDP + H2O + Oxidized thioredoxin in the cytosol. Ribonucleoside-diphosphate reductase (UDP) (EC 1.17.4.1), encoded by WP_028296641.1 or (WP_028298492.1 and WP_028298493.1) or (WP_028298491.1 and WP_028298492.1 and WP_028298493.1).
- ATP + DUMP ⇌ ADP + DUDP in the cytosol. Uridylate kinase (dUMP) (EC 2.7.4.9), encoded by WP_028295983.1 or WP_028297132.1.
- ATP + DTMP ⇌ ADP + DTDP in the cytosol. DTMP kinase (EC 2.7.4.9), no gene assigned.
- ATP + DTDP ⇌ ADP + DTTP in the cytosol. Nucleoside-diphosphate kinase (ATP:dTDP) (EC 2.7.4.6), encoded by WP_028296323.1.
- DTTP + H2O → DTMP + H+ + Diphosphate in the cytosol. Nucleoside triphosphate pyrophosphorylase (dttp) (EC 3.6.1.19), encoded by WP_028295612.1.
- DTMP + H2O → Phosphate + Thymidine in the cytosol. 5'-nucleotidase (dTMP) (EC 3.1.3.89), encoded by WP_028295337.1 or WP_028296993.1.
- ATP + Thymidine → ADP + DTMP + H+ in the cytosol. Thymidine kinase (ATP:thymidine) (EC 2.7.1.21), encoded by WP_028295848.1.
- ATP + Deoxyuridine → ADP + DUMP + H+ in the cytosol. Deoxyuridine kinase (ATP:Deoxyuridine) (EC 2.7.1.21), encoded by WP_028295848.1.
- DUMP + H2O → Deoxyuridine + Phosphate in the cytosol. 5'-nucleotidase (dUMP) (EC 3.1.3.89), encoded by WP_028295337.1 or WP_028296993.1.
- DUMP + 5,10-Methylenetetrahydrofolate → 7,8-Dihydrofolate + DTMP in the cytosol. Thymidylate synthase (EC 2.1.1.45), encoded by WP_028297139.1.